Organism: Magnetospira QH-2, genome GCF_000968135.1 (Alphaproteobacteria); 10 of 12 orthologous groups of one pathway present.

- CpaA, Flp/Tad pilus assembly peptidase CpaA/TadV (COG4960): MGMAQ_RS07830 (WP_046021099.1, 170 aa)
- CpaB, Flp/Tad pilus assembly protein CpaB/RcpC (COG3745): MGMAQ_RS07835 (WP_052716232.1, 286 aa)
- CpaC, Flp/Tad pilus assembly secretin CpaC/RcpA (COG4964): MGMAQ_RS07840 (WP_052716233.1, 458 aa)
- CpaE, Flp/Tad pilus assembly ATPase CpaE/TadZ, contains N-terminal REC/TadZ_N domain (COG4963): MGMAQ_RS07850 (WP_046021101.1, 410 aa)
- CpaF, Flp/Tad pilus assembly ATPase CpaF/TadA (COG4962): MGMAQ_RS07855 (WP_046021102.1, 532 aa), MGMAQ_RS18975 (WP_052716599.1, 310 aa)
- Flp, Flp/Tad pilus pilin protein Flp (COG3847): MGMAQ_RS07825 (WP_046021098.1, 60 aa)
- TadB, Flp/Tad pilus assembly platform protein TadB (COG4965): MGMAQ_RS07860 (WP_046021103.1, 324 aa)
- TadC, Flp/Tad pilus assembly platform protein TadC (COG2064): MGMAQ_RS07865 (WP_046021104.1, 329 aa)
- TadD, Flp/Tad pilus assembly pilotin TadD, contains TPR repeats (COG5010): MGMAQ_RS04430 (WP_148560844.1, 947 aa), MGMAQ_RS05555 (WP_046020763.1, 946 aa), MGMAQ_RS07870 (WP_046021105.1, 260 aa), MGMAQ_RS11220 (WP_082085395.1, 631 aa), MGMAQ_RS16655 (WP_046022436.1, 913 aa), MGMAQ_RS18215 (WP_158498897.1, 686 aa), MGMAQ_RS19620 (WP_082085384.1, 727 aa)
- TadE, Flp/Tad pilus assembly protein TadE/TadG (TadG includes C-terminal von Willebrand factor A (vWFA) domain) (COG4961): MGMAQ_RS07805 (WP_082085329.1, 188 aa), MGMAQ_RS11625 (WP_052716350.1, 183 aa), MGMAQ_RS19645 (WP_052716349.1, 187 aa), MGMAQ_RS21020 (WP_158498809.1, 151 aa)
Not found in this genome: RcpB (COG6008), TadF (COG6007)

Pathway or system: Flp/Tad pili.
